A KEGG organism pathway
Organism: Methyloceanibacter caenitepidi (Prokaryotes > Bacteria > Alphaproteobacteria > Methyloceanibacter)
Genes are placed on KEGG's reference pathway by orthology. The organism may not use every step.
Only part of this genome's gene assignments is listed here.

Genes:
  GL4_1062: DNA-3-methyladenine glycosylase I [K01246; EC 3.2.2.20]
  GL4_1587: DNA ligase (NAD+) [K01972; EC 6.5.1.2]
  GL4_0592: DNA polymerase I [K02335; EC 2.7.7.7]
  GL4_2016: single-stranded-DNA-specific exonuclease [K07462; EC 3.1.-.-]
  GL4_0686: formamidopyrimidine-DNA glycosylase [K10563; EC 3.2.2.23, 4.2.99.18]
  GL4_0294: endonuclease III [K10773; EC 3.2.2.-, 4.2.99.18]

The pathway described above: Base excision repair - Methyloceanibacter caenitepidi
KEGG pathway mcg03410
Class: Genetic Information Processing > Replication and repair

Base excision repair (BER) is the predominant DNA damage repair pathway for the processing of small base lesions, derived from oxidation and alkylation damages. BER is normally defined as DNA repair initiated by lesion-specific DNA glycosylases and completed by either of the two sub-pathways: short-patch BER where only one nucleotide is replaced and long-patch BER where 2-13 nucleotides are replaced. Each sub-pathway of BER relies on the formation of protein complexes that assemble at the site of the DNA lesion and facilitate repair in a coordinated fashion. This process of complex formation appears to provide an increase in specificity and efficiency to the BER pathway, thereby facilitating the maintenance of genome integrity by preventing the accumulation of highly toxic repair intermediates.
